Tricarboxylic acid cycle in Oriolus oriolus

Class: Carbohydrate metabolism. Proteins placed by automatic annotation (unreviewed entries).

Sub-pathway: (S)-malate from fumarate
Step 1 of 1: fumarate hydratase (EC 4.2.1.2). Genes: Fh (ORIORI_R14406, A0A7L1PSV2)
  (S)-malate = fumarate + H2O [RHEA:12460]

Sub-pathway: isocitrate from oxaloacetate
Step 2 of 2: aconitate hydratase (EC 4.2.1.3). Genes: Aco2 (ORIORI_R03268, A0A7L1Q0Z2)
  citrate = D-threo-isocitrate [RHEA:10336]

Sub-pathway: succinate from succinyl-CoA (ligase route)
Step 1 of 1: succinate--CoA ligase (ADP-forming) (EC 6.2.1.5). Genes: Sucla2 (ORIORI_R07810, A0A7L1Q1T1)
  succinate + ATP + CoA = succinyl-CoA + ADP + phosphate [RHEA:17661]
Step 1 of 1: succinate--CoA ligase (GDP-forming) (EC 6.2.1.4). Genes: Suclg2 (ORIORI_R10118, A0A7L1PP56)
  GTP + succinate + CoA = succinyl-CoA + GDP + phosphate [RHEA:22120]
